MapMan bin: Amino acid metabolism > biosynthesis > serine family
Species: Micromonas commoda
Database: MapMan bin assignment (PLAZA 5.0)
Identifier: 4.1.4
Parent bin: Amino acid metabolism > biosynthesis
Child terms with annotated genes: Amino acid metabolism > biosynthesis > serine family > non-photorespiratory serine (3); Amino acid metabolism > biosynthesis > serine family > cysteine (3); Amino acid metabolism > biosynthesis > serine family > glycine (1)

Amino acid metabolism > biosynthesis > serine family > non-photorespiratory serine (3):
- MCO03G424
- MCO11G731
- MCO16G297

Amino acid metabolism > biosynthesis > serine family > cysteine (3):
- MCO02G080
- MCO15G451
- MCO05G462

Amino acid metabolism > biosynthesis > serine family > glycine (1):
MCO07G022
